Riboflavin biosynthesis in Rheinheimera nanhaiensis E407-8

Class: Cofactor biosynthesis. Proteins placed by automatic annotation (unreviewed entries).

Sub-pathway: 2-hydroxy-3-oxobutyl phosphate from D-ribulose 5-phosphate
Step 1 of 1: 3,4-dihydroxy-2-butanone-4-phosphate synthase (EC 4.1.99.12). Genes: ribB (RNAN_3542, I1E2I9)
  D-ribulose 5-phosphate = (2S)-2-hydroxy-3-oxobutyl phosphate + formate + H(+) [RHEA:18457]

Sub-pathway: 5-amino-6-(D-ribitylamino)uracil from GTP
Step 1 of 4: GTP cyclohydrolase II (EC 3.5.4.25). Genes: ribA (RNAN_2215, I1DYU5)
  GTP + 4 H2O = 2,5-diamino-6-hydroxy-4-(5-phosphoribosylamino)-pyrimidine + formate + 2 phosphate + 3 H(+) [RHEA:23704]
Step 2 of 4: diaminohydroxyphosphoribosylaminopyrimidine deaminase (EC 3.5.4.26); 5-amino-6-(5-phosphoribosylamino)uracil reductase (EC 1.1.1.193). Genes: ribD (RNAN_3544, I1E2J1)
  2,5-diamino-6-hydroxy-4-(5-phosphoribosylamino)-pyrimidine + H2O + H(+) = 5-amino-6-(5-phospho-D-ribosylamino)uracil + NH4(+) [RHEA:21868]
  5-amino-6-(5-phospho-D-ribitylamino)uracil + NADP(+) = 5-amino-6-(5-phospho-D-ribosylamino)uracil + NADPH + H(+) [RHEA:17845]

Sub-pathway: riboflavin from 2-hydroxy-3-oxobutyl phosphate and 5-amino-6-(D-ribitylamino)uracil
Step 1 of 2: 6,7-dimethyl-8-ribityllumazine synthase (EC 2.5.1.78). Genes: ribH (RNAN_3541, I1E2I8)
  (2S)-2-hydroxy-3-oxobutyl phosphate + 5-amino-6-(D-ribitylamino)uracil = 6,7-dimethyl-8-(1-D-ribityl)lumazine + phosphate + 2 H2O + H(+) [RHEA:26152]
